UMP biosynthesis via de novo pathway in Rynchops niger

Class: Pyrimidine metabolism. Proteins placed by automatic annotation (unreviewed entries).

Sub-pathway: orotate from (S)-dihydroorotate (quinone route)
Step 1 of 1: dihydroorotate dehydrogenase (quinone) (EC 1.3.5.2). Genes: Dhodh (RYNNIG_R01818, A0A7L1JH75)
  (S)-dihydroorotate + a quinone = orotate + a quinol [RHEA:30187]

Sub-pathway: UMP from orotate
Step 2 of 2: orotidine-5'-phosphate decarboxylase (EC 4.1.1.23); orotate phosphoribosyltransferase (EC 2.4.2.10). Genes: Umps (RYNNIG_R09959, A0A7L1JK05)
  orotidine 5'-phosphate + H(+) = UMP + CO2 [RHEA:11596]
  orotidine 5'-phosphate + diphosphate = orotate + 5-phospho-alpha-D-ribose 1-diphosphate [RHEA:10380]
